FMN biosynthesis in Flavobacterium columnare

Class: Cofactor biosynthesis. Proteins placed by automatic annotation (unreviewed entries).

Sub-pathway: FMN from riboflavin (ATP route)
Step 1 of 1: riboflavin kinase (EC 2.7.1.26); FAD synthase (EC 2.7.7.2). Genes: EH230_10145 (A0A2N9P8E5)
  riboflavin + ATP = FMN + ADP + H(+) [RHEA:14357]
  FMN + ATP + H(+) = FAD + diphosphate [RHEA:17237]
